GMP biosynthesis in Pseudohoeflea suaedae

Class: Purine metabolism. Proteins placed by automatic annotation (unreviewed entries).

Sub-pathway: GMP from XMP (L-Gln route)
Step 1 of 1: GMP synthase (glutamine-hydrolyzing) (EC 6.3.5.2). Genes: guaA (E2A64_01795, A0A4V3A799)
  XMP + L-glutamine + ATP + H2O = GMP + L-glutamate + AMP + diphosphate + 2 H(+) [RHEA:11680]
